Pathway: Choline metabolism in cancer - Antechinus flavipes (yellow-footed antechinus)
KEGG pathway afz05231
Organism: Antechinus flavipes (yellow-footed antechinus) (Eukaryotes > Animals > Mammals > other Metatheria)
Derived from the reference map by orthology, which does not show that the pathway is active here.
Class: Human Diseases > Cancer: overview

## Interactions and regulation (reference wiring, genes placed by orthology)
* EGF group (EGF, PDGFA, PDGFB, PDGFC) activates EGFR/PDGFRA/PDGFRB.
* EGFR/PDGFRA/PDGFRB activates GRB2 and PIK3CA group (PIK3CA, PIK3CB, PIK3CD, PIK3R2, PIK3R1, PIK3R3).
* GRB2 activates SOS1/SOS2.
* SOS1/SOS2 activates HRAS group (HRAS, KRAS, NRAS, 127537819 [KRAS], 127537860 [KRAS], 127538037 [KRAS], 127538119 [KRAS], 127538128 [KRAS], 127538787 [KRAS], 127538953 [KRAS], 127539191 [KRAS], 127539349 [KRAS], 127539435 [KRAS], 127539441 [KRAS], 127541495 [KRAS], 127564364 [KRAS], 127564665 [KRAS], 127564858 [KRAS], 127564890 [KRAS], 127564892 [KRAS], 127538788 [NRAS], 127538790 [NRAS], 127538791 [NRAS], 127538792 [NRAS], 127538794 [NRAS], 127541494 [NRAS]).
* HRAS group activates RAF1 and RALGDS.
* HRAS group indirectly activates PLD1/PLD2 and PLCG1.
* RAF1 indirectly activates PLD1/PLD2 and CHKA.
* RAF1 activates MAP2K1/MAP2K2 by phosphorylation.
* MAP2K1/MAP2K2 activates MAPK1/MAPK3 by phosphorylation.
* MAPK1/MAPK3 inhibits PCYT1A by phosphorylation.
* MAPK1/MAPK3 induces expression of PLA2G4B group (PLA2G4B, PLA2G4D, PLA2G4E, PLA2G4F, PLA2G4C, PLA2G4A).
* RALGDS activates MAPK10/MAPK9/MAPK8.
* RALGDS indirectly activates PLD1/PLD2 and CHKA.
* MAPK10/MAPK9/MAPK8 inhibits PCYT1A by phosphorylation.
* MAPK10/MAPK9/MAPK8 induces expression of PLA2G4B group.
* PIK3CA group activates Phosphatidylinositol-3,4,5-trisphosphate.
* PIK3CA group indirectly activates CHKA and PLD1/PLD2.
* Phosphatidylinositol-3,4,5-trisphosphate activates PDPK1/127563028 [PDPK1].
* PDPK1/127563028 [PDPK1] activates AKT1/AKT2/AKT3.
* AKT1/AKT2/AKT3 inhibits TSC1/TSC2 by phosphorylation.
* RHEB activates MTOR.
* MTOR activates RPS6KB2/RPS6KB1 by phosphorylation.
* MTOR inhibits EIF4EBP1 by phosphorylation.
* SP1 indirectly activates SLC5A7 group (SLC5A7, SLC44A1, SLC44A3, SLC22A3, 127562389 [SLC22A1], 127562390 [SLC22A2]).
* HIF1A indirectly activates CHKA.
* Phosphatidate activates RAF1, MTOR, PIP5K1B/PIP5K1C/127561231 [PIP5K] and RAC1/RAC2/RAC3.
* RAC1/RAC2/RAC3 indirectly activates WASF1 group (WASF1, WASF2, WASF3, 127542508 [WASF3]).
* PIP5K1B/PIP5K1C/127561231 [PIP5K] indirectly activates WAS.
* JUN/FOS indirectly activates CHKA.
* SP1 indirectly activates PLD1/PLD2.
* SP1 indirectly activates PCYT1A.
* Diacylglycerol activates PRKCA/PRKCB/PRKCG.

## Genes
* PIP5K1B (127538195): phosphatidylinositol 4-phosphate 5-kinase type-1 beta [K00889; EC 2.7.1.68]
* PIP5K1C (127544975): phosphatidylinositol 4-phosphate 5-kinase type-1 gamma isoform X1 [K00889; EC 2.7.1.68]
* 127561231: putative PIP5K1A and PSMD4-like protein [K00889; EC 2.7.1.68]
* DGKI (127538036): diacylglycerol kinase (ATP) [K00901; EC 2.7.1.107]
* DGKA (127539030): diacylglycerol kinase (ATP) [K00901; EC 2.7.1.107]
* DGKZ (127541057): diacylglycerol kinase (ATP) [K00901; EC 2.7.1.107]
* DGKQ (127541160): diacylglycerol kinase (ATP) [K00901; EC 2.7.1.107]
* DGKK (127543167): diacylglycerol kinase (ATP) [K00901; EC 2.7.1.107]
* DGKH (127553274): diacylglycerol kinase (ATP) [K00901; EC 2.7.1.107]
* DGKE (127560015): diacylglycerol kinase (ATP) [K00901; EC 2.7.1.107]
* DGKD (127563071): diacylglycerol kinase (ATP) [K00901; EC 2.7.1.107]
* DGKB (127564265): diacylglycerol kinase (ATP) [K00901; EC 2.7.1.107]
* PIK3CA (127552891): phosphatidylinositol 4,5-bisphosphate 3-kinase catalytic subunit alpha isoform isoform X1 [K00922; EC 2.7.1.153]
* PIK3CB (127554245): phosphatidylinositol 4,5-bisphosphate 3-kinase catalytic subunit beta isoform [K00922; EC 2.7.1.153]
* PIK3CD (127555896): phosphatidylinositol 4,5-bisphosphate 3-kinase catalytic subunit delta isoform [K00922; EC 2.7.1.153]
* PCYT1A (127554190): choline-phosphate cytidylyltransferase A isoform X1 [K00968; EC 2.7.7.15]
* CHPT1 (127537786): diacylglycerol cholinephosphotransferase [K00994; EC 2.7.8.2]
* 127544868: phospholipid phosphatase [K01080; EC 3.1.3.4, 3.1.3.113, 3.1.3.114, 3.1.3.115]
* PLPP2 (127545253): phospholipid phosphatase [K01080; EC 3.1.3.4, 3.1.3.113, 3.1.3.114, 3.1.3.115]
* PLPP1 (127557456): phospholipid phosphatase [K01080; EC 3.1.3.4, 3.1.3.113, 3.1.3.114, 3.1.3.115]
* PLPP3 (127563260): phospholipid phosphatase [K01080; EC 3.1.3.4, 3.1.3.113, 3.1.3.114, 3.1.3.115]
* PLD1 (127552875): phospholipase D1 [K01115; EC 3.1.4.4]
* PLD2 (127560933): phospholipase D2 [K01115; EC 3.1.4.4]
* PLCG1 (127550395): 1-phosphatidylinositol 4,5-bisphosphate phosphodiesterase gamma-1 isoform X1 [K01116; EC 3.1.4.11]
* PIK3R2 (127545225): phosphatidylinositol 3-kinase regulatory subunit beta [K02649]
* PIK3R1 (127558297): phosphatidylinositol 3-kinase regulatory subunit alpha isoform X1 [K02649]
* PIK3R3 (127563398): phosphatidylinositol 3-kinase regulatory subunit gamma isoform X1 [K02649]
* PRKCA (127560569): protein kinase C alpha type [K02677; EC 2.7.11.13]
* HRAS (127540068): GTPase HRas [K02833]
* SOS1 (127547998): son of sevenless [K03099]
* SOS2 (127549759): son of sevenless [K03099]
* EGF (127540419): pro-epidermal growth factor isoform X1 [K04357]
* PDGFA (127564197): platelet-derived growth factor subunit A [K04359]
* EGFR (127553324): epidermal growth factor receptor [K04361; EC 2.7.10.1]
* PDGFRA (127539873): platelet-derived growth factor receptor alpha [K04363; EC 2.7.10.1]
* GRB2 (127560474): growth factor receptor-bound protein 2 [K04364]
* RAF1 (127552087): RAF proto-oncogene serine/threonine-protein kinase isoform X1 [K04366; EC 2.7.11.1]
* MAP2K1 (127551242): dual specificity mitogen-activated protein kinase kinase 1 [K04368; EC 2.7.12.2]
* MAP2K2 (127544950): dual specificity mitogen-activated protein kinase kinase 2 [K04369; EC 2.7.12.2]
* MAPK1 (127545795): mitogen-activated protein kinase 1 isoform X1 [K04371; EC 2.7.11.24]
* MAPK3 (127556083): mitogen-activated protein kinase 3 [K04371; EC 2.7.11.24]
* FOS (127549484): protein c-Fos [K04379]
* RAC1 (127564510): ras-related C3 botulinum toxin substrate 1 [K04392]
* MAPK10 (127542137): mitogen-activated protein kinase 10 isoform X1 [K04440; EC 2.7.11.24]
* MAPK9 (127550306): mitogen-activated protein kinase 9 isoform X1 [K04440; EC 2.7.11.24]
* MAPK8 (127551815): mitogen-activated protein kinase 8 isoform X1 [K04440; EC 2.7.11.24]
* JUN (127563247): transcription factor Jun [K04448]
* AKT1 (127549861): RAC-alpha serine/threonine-protein kinase [K04456; EC 2.7.11.1]
* AKT2 (127556193): RAC-beta serine/threonine-protein kinase [K04456; EC 2.7.11.1]
* AKT3 (127559596): RAC-gamma serine/threonine-protein kinase isoform X1 [K04456; EC 2.7.11.1]
* SP1 (127539187): LOW QUALITY PROTEIN: transcription factor Sp1 [K04684]
* RPS6KB2 (127541288): ribosomal protein S6 kinase beta-2 isoform X1 [K04688; EC 2.7.11.1]
* RPS6KB1 (127559954): ribosomal protein S6 kinase beta-1 isoform X1 [K04688; EC 2.7.11.1]
* PDGFRB (127550081): platelet-derived growth factor receptor beta [K05089; EC 2.7.10.1]
* PDGFC (127540884): platelet-derived growth factor C [K05450]
* WAS (127542584): actin nucleation-promoting factor WAS [K05747]
* WASF2 (127555625): actin-binding protein WASF2 [K05748]
* WASF1 (127562088): LOW QUALITY PROTEIN: actin-binding protein WASF1 [K05753]
* 127542508: actin-binding protein WASF3-like [K06083]
* WASF3 (127554733): actin-binding protein WASF3 isoform X1 [K06083]
* LYPLA1 (127543870): lysophospholipase I [K06128; EC 3.1.1.5]
* PDPK1 (127542756): 3-phosphoinositide-dependent protein kinase 1 isoform X1 [K06276; EC 2.7.11.1]
* 127563028: LOW QUALITY PROTEIN: 3-phosphoinositide-dependent protein kinase 1-like [K06276; EC 2.7.11.1]
* SLC44A1 (127541833): choline transporter-like protein 1 isoform X1 [K06515]
* MTOR (127555875): serine/threonine-protein kinase mTOR [K07203; EC 2.7.11.1]
* EIF4EBP1 (127548228): eukaryotic translation initiation factor 4E-binding protein 1 [K07205]
* TSC1 (127550929): hamartin isoform X1 [K07206]
* TSC2 (127543419): tuberin isoform X1 [K07207]
* RHEB (127539348): GTP-binding protein Rheb [K07208]
* 127537819: GTPase NRas-like [K07827]
* 127537860: GTPase NRas-like [K07827]
* 127538037: ras-like protein [K07827]
* 127538119: ras-like protein [K07827]
* 127538128: LOW QUALITY PROTEIN: ras-like protein [K07827]
* 127538787: ras-like protein [K07827]
* 127538953: ras-like protein [K07827]
* 127539191: ras-like protein [K07827]
* 127539349: GTPase NRas-like [K07827]
* 127539435: ras-like protein [K07827]
* 127539441: ras protein let-60-like [K07827]
* 127541495: ras-like protein [K07827]
* 127564364: ras-like protein [K07827]
* 127564665: ras-like protein [K07827]
* KRAS (127564806): GTPase KRas isoform X1 [K07827]
* 127564858: GTPase KRas-like [K07827]
* 127564890: ras-like protein [K07827]
* 127564892: GTPase NRas-like [K07827]
* 127538788: GTPase NRas-like [K07828]
* 127538790: GTPase NRas-like [K07828]
* 127538791: GTPase NRas-like [K07828]
* 127538792: GTPase NRas-like [K07828]
* 127538794: GTPase NRas-like [K07828]
* 127541494: ras-like protein [K07828]
* NRAS (127559280): GTPase NRas [K07828]
* RAC2 (127538176): ras-related C3 botulinum toxin substrate 2 [K07860]
* RAC3 (127560617): ras-related C3 botulinum toxin substrate 3 isoform X1 [K07861]
* 127562389: MFS transporter, OCT family, solute carrier family 22 (organic cation transporter), member 1 [K08198]
* 127562390: MFS transporter, OCT family, solute carrier family 22 (organic cation transporter), member 2 [K08199]
* SLC22A3 (127562392): MFS transporter, OCT family, solute carrier family 22 (organic cation transporter), member 3 [K08200]
* HIF1A (127549601): hypoxia-inducible factor 1-alpha [K08268]
* RALGDS (127550939): ral guanine nucleotide dissociation stimulator isoform X1 [K08732]
* CHKA (127540201): choline kinase alpha isoform X1 [K14156; EC 2.7.1.32, 2.7.1.82]
* SLC5A7 (127553522): solute carrier family 5 (high affinity choline transporter), member 7 [K14387]
* SLC44A3 (127559485): solute carrier family 44 (choline transporter-like protein), member 3 [K15282]
* PLA2G4B (127546633): cytosolic phospholipase A2 [K16342; EC 3.1.1.4]
* PLA2G4D (127546635): cytosolic phospholipase A2 [K16342; EC 3.1.1.4]
* PLA2G4E (127549274): cytosolic phospholipase A2 [K16342; EC 3.1.1.4]
* PLA2G4F (127549276): cytosolic phospholipase A2 [K16342; EC 3.1.1.4]
* PLA2G4C (127556606): cytosolic phospholipase A2 [K16342; EC 3.1.1.4]
* PLA2G4A (127562791): cytosolic phospholipase A2 [K16342; EC 3.1.1.4]
* PDGFB (127538304): platelet-derived growth factor subunit B [K17386]
* GPCPD1 (127548515): glycerophosphocholine phosphodiesterase GPCPD1 [K18695; EC 3.1.4.2]
* PRKCB (127541963): protein kinase C beta type isoform X1 [K19662; EC 2.7.11.13]
* PRKCG (127556522): protein kinase C gamma type [K19663; EC 2.7.11.13]
